Gastric acid secretion - Talpa occidentalis (Iberian mole)
KEGG pathway tod04971
Organism: Talpa occidentalis (Iberian mole) (Eukaryotes > Animals > Mammals > Eulipotyphla)
Genes are placed on KEGG's reference pathway by orthology. The organism may not use every step.
Class: Organismal Systems > Digestive system

Gastric acid is a key factor in normal upper gastrointestinal functions, including protein digestion and calcium and iron absorption, as well as providing some protection against bacterial infections. The principal stimulants of acid secretion at the level of the parietal cell are histamine (paracrine), gastrin (hormonal), and acetycholine (ACh; neurocrine). Stimulation of acid secretion typically involves an initial elevation of intracellular calcium and cAMP, followed by activation of protein kinase cascades, which trigger the translocation of the proton pump, H+,K+-ATPase, from cytoplasmic tubulovesicles to the apical plasma membrane and thereby H+ secretion into the stomach lumen.

## Interactions and regulation (reference wiring, genes placed by orthology)
* Acetylcholine activates CHRM3.
* CHRM3 activates 119232758 [GNAQ].
* 119232758 [GNAQ] activates PLCB4 group (PLCB4, PLCB1, PLCB2, PLCB3).
* PLCB4 group activates D-myo-Inositol 1,4,5-trisphosphate.
* D-myo-Inositol 1,4,5-trisphosphate activates ITPR1/ITPR2/ITPR3.
* Diacylglycerol activates PLCB4 group and PRKCA/PRKCB/PRKCG.
* PRKCA/PRKCB/PRKCG activates EZR by phosphorylation.
* EZR binds ACTG1/ACTB.
* GAST activates CCKBR.
* CCKBR activates 119232758 [GNAQ].
* Calcium cation activates CALML4 group (CALML4, CALM1, CALML5, CALM3, CALM2, 119244652 [CALM], 119256891 [CALM]).
* CALML4 group activates CAMK2B group (CAMK2B, CAMK2G, CAMK2A, CAMK2D) and MYLK3 group (MYLK3, MYLK4, MYLK2, MYLK).
* SST activates SSTR2.
* SSTR2 activates GNAI3/GNAI1/GNAI2.
* GNAI3/GNAI1/GNAI2 inhibits ADCY1 group (ADCY1, ADCY2, ADCY3, ADCY4, ADCY5, ADCY6, ADCY7, ADCY8, ADCY9).
* ADCY1 group activates 3',5'-Cyclic AMP.
* 3',5'-Cyclic AMP activates PRKACB/PRKACA.
* 3',5'-Cyclic AMP indirectly activates KCNE2/KCNQ1 and KCNJ1 group (KCNJ1, KCNJ2, KCNJ10, KCNJ15, KCNJ16).
* PRKACB/PRKACA activates EZR by phosphorylation.
* Histamine activates HRH2.
* HRH2 activates 119236959 [GNAS]/119236970 [GNAS].
* 119236959 [GNAS]/119236970 [GNAS] activates ADCY1 group.

## Genes
* MYLK3 (119249184): myosin light chain kinase 3 isoform X2 [K00907; EC 2.7.11.18]
* MYLK4 (119251054): myosin light chain kinase family member 4 [K00907; EC 2.7.11.18]
* MYLK2 (119253977): myosin light chain kinase 2, skeletal/cardiac muscle [K00907; EC 2.7.11.18]
* MYLK (119257453): myosin light chain kinase, smooth muscle isoform X1 [K00907; EC 2.7.11.18]
* ATP1A1 (119237084): sodium/potassium-transporting ATPase subunit alpha-1 isoform X1 [K01539; EC 7.2.2.13]
* ATP1A4 (119241403): sodium/potassium-transporting ATPase subunit alpha-4 isoform X1 [K01539; EC 7.2.2.13]
* 119241404: sodium/potassium-transporting ATPase subunit alpha-2 isoform X2 [K01539; EC 7.2.2.13]
* ATP1A3 (119249373): sodium/potassium-transporting ATPase subunit alpha-3 [K01539; EC 7.2.2.13]
* ATP1B2 (119232242): sodium/potassium-transporting ATPase subunit beta [K01540]
* ATP1B1 (119241311): sodium/potassium-transporting ATPase subunit beta [K01540]
* ATP1B4 (119246544): sodium/potassium-transporting ATPase subunit beta [K01540]
* ATP1B3 (119257710): sodium/potassium-transporting ATPase subunit beta [K01540]
* ATP4A (119248621): potassium-transporting ATPase alpha chain 1 [K01542; EC 7.2.2.19]
* ATP4B (119259642): potassium-transporting ATPase subunit beta [K01543; EC 7.2.2.19]
* CALML4 (119238785): calmodulin-like protein 4 [K02183]
* CALM1 (119239286): calmodulin-1 [K02183]
* 119244652: calmodulin [K02183]
* CALML5 (119245264): calmodulin-like protein 5 [K02183]
* CALM3 (119249470): calmodulin-3 isoform X1 [K02183]
* 119256891: calmodulin [K02183]
* CALM2 (119259328): calmodulin-2 [K02183]
* PRKCA (119231758): protein kinase C alpha type [K02677; EC 2.7.11.13]
* CHRM3 (119244498): muscarinic acetylcholine receptor M3 [K04131]
* HRH2 (119235976): histamine receptor H2 [K04150]
* CCKBR (119255557): cholecystokinin B receptor [K04195]
* SSTR2 (119232236): somatostatin receptor 2 [K04218]
* PRKACB (119236720): cAMP-dependent protein kinase catalytic subunit beta isoform X2 [K04345; EC 2.7.11.11]
* PRKACA (119241031): cAMP-dependent protein kinase catalytic subunit alpha isoform X1 [K04345; EC 2.7.11.11]
* CAMK2B (119231251): calcium/calmodulin-dependent protein kinase type II subunit beta isoform X1 [K04515; EC 2.7.11.17]
* CAMK2G (119234396): calcium/calmodulin-dependent protein kinase type II subunit gamma isoform X4 [K04515; EC 2.7.11.17]
* CAMK2A (119243267): calcium/calmodulin-dependent protein kinase type II subunit alpha isoform X1 [K04515; EC 2.7.11.17]
* CAMK2D (119243611): calcium/calmodulin-dependent protein kinase type II subunit delta isoform X1 [K04515; EC 2.7.11.17]
* GNAI3 (119235137): guanine nucleotide-binding protein G(i) subunit alpha-3 [K04630]
* GNAI1 (119244853): guanine nucleotide-binding protein G(i) subunit alpha-1 isoform X1 [K04630]
* GNAI2 (119260497): guanine nucleotide-binding protein G(i) subunit alpha-2 [K04630]
* 119236959: LOW QUALITY PROTEIN: guanine nucleotide-binding protein G(s) subunit alpha isoforms XLas-like [K04632]
* 119236970: neuroendocrine secretory protein 55-like [K04632]
* 119232758: guanine nucleotide-binding protein G(q) subunit alpha [K04634]
* KCNE2 (119256729): potassium voltage-gated channel subfamily E member 2 isoform X2 [K04896]
* KCNK2 (119234850): potassium channel subfamily K member 2 isoform X2 [K04913]
* KCNK10 (119239302): potassium channel subfamily K member 10 isoform X1 [K04920]
* KCNQ1 (119249845): potassium voltage-gated channel subfamily KQT member 1 [K04926]
* ITPR1 (119255045): inositol 1,4,5-trisphosphate receptor type 1 [K04958]
* ITPR2 (119247621): inositol 1,4,5-trisphosphate receptor type 2 isoform X1 [K04959]
* ITPR3 (119252349): inositol 1,4,5-trisphosphate receptor type 3 isoform X1 [K04960]
* KCNJ1 (119239956): ATP-sensitive inward rectifier potassium channel 1 [K04995]
* KCNJ2 (119230708): inward rectifier potassium channel 2 [K04996]
* KCNJ10 (119240102): ATP-sensitive inward rectifier potassium channel 10 [K05003]
* KCNJ15 (119257196): ATP-sensitive inward rectifier potassium channel 15 [K05008]
* KCNJ16 (119231066): inward rectifier potassium channel 16 [K05009]
* CFTR (119250439): cystic fibrosis transmembrane conductance regulator [K05031; EC 5.6.1.6]
* SST (119256787): somatostatin [K05237]
* ACTG1 (119230923): actin, cytoplasmic 2 [K05692]
* ACTB (119241647): actin, cytoplasmic 1 [K05692]
* SLC9A1 (119235177): sodium/hydrogen exchanger 1 [K05742]
* PLCB4 (119232648): 1-phosphatidylinositol 4,5-bisphosphate phosphodiesterase beta-4 [K05858; EC 3.1.4.11]
* PLCB1 (119232657): 1-phosphatidylinositol 4,5-bisphosphate phosphodiesterase beta-1 isoform X6 [K05858; EC 3.1.4.11]
* PLCB2 (119238483): 1-phosphatidylinositol 4,5-bisphosphate phosphodiesterase beta-2 [K05858; EC 3.1.4.11]
* PLCB3 (119250024): 1-phosphatidylinositol 4,5-bisphosphate phosphodiesterase beta-3 [K05858; EC 3.1.4.11]
* EZR (119252978): ezrin [K08007]
* ADCY1 (119231485): adenylate cyclase type 1 isoform X1 [K08041; EC 4.6.1.1]
* ADCY2 (119260631): adenylate cyclase type 2 isoform X1 [K08042; EC 4.6.1.1]
* ADCY3 (119259500): adenylate cyclase type 3 [K08043; EC 4.6.1.1]
* ADCY4 (119238960): adenylate cyclase type 4 isoform X1 [K08044; EC 4.6.1.1]
* ADCY5 (119257456): adenylate cyclase type 5 [K08045; EC 4.6.1.1]
* ADCY6 (119247875): adenylate cyclase type 6 isoform X2 [K08046; EC 4.6.1.1]
* ADCY7 (119249160): adenylate cyclase type 7 [K08047; EC 4.6.1.1]
* ADCY8 (119237825): adenylate cyclase type 8 isoform X1 [K08048; EC 4.6.1.1]
* ADCY9 (119241983): adenylate cyclase type 9 [K08049; EC 4.6.1.1]
* GAST (119232738): gastrin [K13768]
* SLC4A2 (119248873): anion exchange protein 2 [K13855]
* SLC9A4 (119259930): sodium/hydrogen exchanger 4 [K13961]
* SLC26A7 (119239868): anion exchange transporter isoform X1 [K13962]
* CA2 (119240114): carbonic anhydrase 2 isoform X1 [K18245; EC 4.2.1.1]
* PRKCB (119241818): protein kinase C beta type isoform X2 [K19662; EC 2.7.11.13]
* PRKCG (119249714): protein kinase C gamma type [K19663; EC 2.7.11.13]
